# Oxidative phosphorylation - Thalassotalea fonticola
KEGG pathway tft00190
Organism: Thalassotalea fonticola (Prokaryotes > Bacteria > other Gammaproteobacteria > Thalassotalea)
Derived from the reference map by orthology, which does not show that the pathway is active here.
Only part of this genome's gene assignments is listed here.
Class: Metabolism > Energy metabolism

## Reactions
* Succinate + Quinone => Fumarate + Hydroquinone. Quinone + Succinate <=> Hydroquinone + Fumarate (R02164, EC 1.3.5.1). Catalysed by succinate dehydrogenase flavoprotein subunit: sdhA (RI844_02360); succinate dehydrogenase cytochrome b subunit: sdhC (RI844_02350); succinate dehydrogenase membrane anchor subunit: sdhD (RI844_02355).
* Ubiquinone + NADH + H+ => Ubiquinol + NAD+. Ubiquinone + NADH + H+ + 4 H+ <=> Ubiquinol + NAD+ + 4 H+ (R11945, EC 7.1.1.2). Catalysed by NADH-quinone oxidoreductase subunit A: ndhC (RI844_07375); NADH-quinone oxidoreductase subunit E: nuoE (RI844_07360); NADH-quinone oxidoreductase subunit F: nuoF (RI844_07355); NADH-quinone oxidoreductase subunit G: nuoG (RI844_07350); NADH-quinone oxidoreductase subunit H: nuoH (RI844_07345); NADH-quinone oxidoreductase subunit I: nuoI (RI844_07340); NADH-quinone oxidoreductase subunit J: nuoJ (RI844_07335); NADH-quinone oxidoreductase subunit K: nuoK (RI844_07330); NADH-quinone oxidoreductase subunit L: nuoL (RI844_07325); NADH-quinone oxidoreductase subunit M: RI844_07320.

## Other genes on the map
* ccoN (RI844_04420): cytochrome c oxidase cbb3-type subunit I [K00404; EC 7.1.1.9]
* ccoO (RI844_04425): cytochrome c oxidase cbb3-type subunit II [K00405]
* ccoP (RI844_04435): cytochrome c oxidase cbb3-type subunit III [K00406]
* petA (RI844_10710): ubiquinol-cytochrome c reductase iron-sulfur subunit [K00411; EC 7.1.1.8]
* ppk1 (RI844_02060): polyphosphate kinase [K00937; EC 2.7.4.1]
* ppa (RI844_17335): inorganic pyrophosphatase [K01507; EC 3.6.1.1]
* atpB (RI844_13870): F-type H+-transporting ATPase subunit a [K02108]
* atpF (RI844_13860): F-type H+-transporting ATPase subunit b [K02109]
* atpE (RI844_13865): F-type H+-transporting ATPase subunit c [K02110]
* atpA (RI844_13850): F-type H+/Na+-transporting ATPase subunit alpha [K02111; EC 7.1.2.2, 7.2.2.1]
* atpD (RI844_13840): F-type H+/Na+-transporting ATPase subunit beta [K02112; EC 7.1.2.2, 7.2.2.1]
* atpH (RI844_13855): F-type H+-transporting ATPase subunit delta [K02113]
* atpG (RI844_13845): F-type H+-transporting ATPase subunit gamma [K02115]
* cyoE (RI844_04020): heme o synthase [K02257; EC 2.5.1.141]
* cyoE (RI844_15655): heme o synthase [K02257; EC 2.5.1.141]
* coxB (RI844_03995): cytochrome c oxidase subunit II [K02275; EC 7.1.1.9]
* coxB (RI844_15695): cytochrome c oxidase subunit II [K02275; EC 7.1.1.9]

## Modules complete in this genome
* Cytochrome c oxidase, cbb3-type (M00156)
* NADH:quinone oxidoreductase, prokaryotes (M00144)
* Succinate dehydrogenase, prokaryotes (M00149)
* Cytochrome bc1 complex respiratory unit (M00151)
* Cytochrome c oxidase, prokaryotes (M00155)
* F-type ATPase, prokaryotes and chloroplasts (M00157)
